MapMan bin: RNA biosynthesis > RNA polymerase II-dependent transcription > transcription elongation > TFIIs transcription elongation factor
Species: Arabidopsis thaliana
Database: MapMan bin assignment (PLAZA 5.0)
Identifier: 15.3.5.6
Parent bin: RNA biosynthesis > RNA polymerase II-dependent transcription > transcription elongation

Genes assigned to this bin (1):
- TFIIS (transcript elongation factor IIS)
